EMBL GEMs Agromyces flavus CPCC 202695: Glycerolipid metabolism
Organism: Agromyces flavus CPCC 202695
3 reactions and 4 genes.
The model file names no subsystems; reactions are grouped by the subsystem or pathway that their identifiers have in BiGG, VMH, KEGG or MetaCyc, so a group may be only a fragment of its pathway.

reaction | equation | compartment | EC | gene rule | PMID
Alcohol dehydrogenase  glycerol  NADP | D-Glyceraldehyde + H+ + NADPH -> Glycerol + NADP+ | cytosol | 1.1.1.72 | WP_092668258.1 | -
Dihydroxyacetone kinase | ATP + Dihydroxyacetone -> ADP + Dihydroxyacetone phosphate + H+ | cytosol | 2.7.1.29 | WP_092671318.1 | -
D-Glyceraldehyde dehydrogenase | D-Glyceraldehyde + H2O + NAD+ -> (R)-Glycerate + 2 H+ + NADH | cytosol | 1.2.1.3 | WP_092670720.1 or WP_092670764.1 | -